Glycolysis in Zosterops lateralis melanops

Class: Carbohydrate degradation. Proteins placed by automatic annotation (unreviewed entries).

Sub-pathway: D-glyceraldehyde 3-phosphate and glycerone phosphate from D-glucose
Step 1 of 4: hexokinase (EC 2.7.1.1); glucokinase (EC 2.7.1.2). Genes: ENSZLMG00000003838.1 (A0A8D2NYU8), ENSZLMG00000004814.1 (A0A8D2P2P8)
  D-glucose + ATP = D-glucose 6-phosphate + ADP + H(+) [RHEA:17825]
  a D-hexose + ATP = a D-hexose 6-phosphate + ADP + H(+) [RHEA:22740]
Step 1 of 4: hexokinase (EC 2.7.1.1); glucokinase (EC 2.7.1.2). Genes: ENSZLMG00000005518.1 (A0A8D2P4F9), ENSZLMG00000009447.1 (A0A8D2QS10)
  D-glucose + ATP = D-glucose 6-phosphate + ADP + H(+) [RHEA:17825]
  a D-hexose + ATP = a D-hexose 6-phosphate + ADP + H(+) [RHEA:22740]
  D-fructose + ATP = D-fructose 6-phosphate + ADP + H(+) [RHEA:16125]
Step 1 of 4: hexokinase (EC 2.7.1.1); glucokinase (EC 2.7.1.2); mannokinase (EC 2.7.1.7). Genes: ENSZLMG00000009209.1 (A0A8D2PE82)
  D-glucose + ATP = D-glucose 6-phosphate + ADP + H(+) [RHEA:17825]
  a D-hexose + ATP = a D-hexose 6-phosphate + ADP + H(+) [RHEA:22740]
  D-fructose + ATP = D-fructose 6-phosphate + ADP + H(+) [RHEA:16125]
  D-mannose + ATP = D-mannose 6-phosphate + ADP + H(+) [RHEA:11028]
Step 2 of 4: glucose-6-phosphate isomerase (EC 5.3.1.9). Genes: pgi (A0A8D2P7L2)
  alpha-D-glucose 6-phosphate = beta-D-fructose 6-phosphate [RHEA:11816]
Step 3 of 4: 6-phosphofructokinase (EC 2.7.1.11). Genes: ENSZLMG00000004208.1 (A0A8D2NYL0), ENSZLMG00000013532.1 (A0A8D2PW03), ENSZLMG00000012540.1 (A0A8D2QU45)
  beta-D-fructose 6-phosphate + ATP = beta-D-fructose 1,6-bisphosphate + ADP + H(+) [RHEA:16109]
Step 4 of 4: fructose-bisphosphate aldolase (EC 4.1.2.13). Genes: ENSZLMG00000000311.1 (A0A8D2NMI2), ENSZLMG00000007168.1 (A0A8D2P7T9)
  beta-D-fructose 1,6-bisphosphate = D-glyceraldehyde 3-phosphate + dihydroxyacetone phosphate [RHEA:14729]

Sub-pathway: D-glyceraldehyde 3-phosphate from glycerone phosphate
Step 1 of 1: triose-phosphate isomerase (EC 5.3.1.1); methylglyoxal synthase (EC 4.2.3.3). Genes: ENSZLMG00000000330.1 (A0A8D2NNM3)
  D-glyceraldehyde 3-phosphate = dihydroxyacetone phosphate [RHEA:18585]
  dihydroxyacetone phosphate = methylglyoxal + phosphate [RHEA:17937]

Sub-pathway: pyruvate from D-glyceraldehyde 3-phosphate
Step 1 of 5: glyceraldehyde-3-phosphate dehydrogenase (phosphorylating) (EC 1.2.1.12); glyceraldehyde-3-phosphate dehydrogenase (NAD(P)(+)) (phosphorylating) (EC 1.2.1.59). Genes: ENSZLMG00000000868.1 (A0A8D2NJV9)
  D-glyceraldehyde 3-phosphate + phosphate + NAD(+) = (2R)-3-phospho-glyceroyl phosphate + NADH + H(+) [RHEA:10300]
  S-nitroso-L-cysteinyl-[GAPDH] + L-cysteinyl-[protein] = L-cysteinyl-[GAPDH] + S-nitroso-L-cysteinyl-[protein] [RHEA:66684]
Step 2 of 5: phosphoglycerate kinase (EC 2.7.2.3). Genes: ENSZLMG00000008698.1 (A0A8D2PCD6)
  (2R)-3-phosphoglycerate + ATP = (2R)-3-phospho-glyceroyl phosphate + ADP [RHEA:14801]
Step 4 of 5: phosphopyruvate hydratase (EC 4.2.1.11). Genes: ENSZLMG00000001059.1 (A0A8D2NLJ9)
  (2R)-2-phosphoglycerate = phosphoenolpyruvate + H2O [RHEA:10164]
Step 5 of 5: pyruvate kinase (EC 2.7.1.40). Genes: ENSZLMG00000005625.1 (A0A8D2P1C3)
  pyruvate + ATP = phosphoenolpyruvate + ADP + H(+) [RHEA:18157]

Not placed at a step:
Other members. Genes: ENSZLMG00000000278.1 (A0A8D2NJE2), ENSZLMG00000004619.1 (A0A8D2P3L5), ENSZLMG00000013899.1 (A0A8D2Q0W2)
